L-methionine biosynthesis via de novo pathway in Actinomyces bowdenii

Class: Amino-acid biosynthesis. Proteins placed by automatic annotation (unreviewed entries).

Sub-pathway: L-homoserine from L-aspartate
Step 1 of 3: aspartate kinase (EC 2.7.2.4). Genes: EII10_08045 (A0A3P1V6S8)
  L-aspartate + ATP = 4-phospho-L-aspartate + ADP [RHEA:23776]
Step 2 of 3: aspartate-semialdehyde dehydrogenase (EC 1.2.1.11). Genes: asd (EII10_08040, A0A3P1V4A5)
  L-aspartate 4-semialdehyde + phosphate + NADP(+) = 4-phospho-L-aspartate + NADPH + H(+) [RHEA:24284]
Step 3 of 3: homoserine dehydrogenase (EC 1.1.1.3). Genes: EII10_02815 (A0A3P1V882)
  L-homoserine + NAD(+) = L-aspartate 4-semialdehyde + NADH + H(+) [RHEA:15757]
  L-homoserine + NADP(+) = L-aspartate 4-semialdehyde + NADPH + H(+) [RHEA:15761]

Sub-pathway: O-acetyl-L-homoserine from L-homoserine
Step 1 of 1: homoserine O-acetyltransferase (EC 2.3.1.31). Genes: metXA (EII10_01750, A0A3P1VEY9)
  L-homoserine + acetyl-CoA = O-acetyl-L-homoserine + CoA [RHEA:13701]

Not placed at a step:
Other members. Genes: EII10_06200 (A0A3P1V5D9)
